Streptomycin biosynthesis - Castellaniella ginsengisoli
KEGG pathway cgin00521
Organism: Castellaniella ginsengisoli (Prokaryotes > Bacteria > Betaproteobacteria > Castellaniella)
Derived from the reference map by orthology, which does not show that the pathway is active here.
Class: Metabolism > Biosynthesis of other secondary metabolites

[dTDP-L-Rha biosynthesis, Glc-1P => dTDP-L-Rha (module M00793, complete in this genome)]
1. D-Glucose 1-phosphate => dTDP-glucose. dTTP + D-Glucose 1-phosphate <=> Diphosphate + dTDP-glucose (R02328, EC 2.7.7.24). Catalysed by glucose-1-phosphate thymidylyltransferase: rfbA (ABRZ00_13080).
2. dTDP-glucose => dTDP-4-oxo-6-deoxy-D-glucose. dTDP-glucose <=> dTDP-4-oxo-6-deoxy-D-glucose + H2O (R06513, EC 4.2.1.46). Catalysed by dTDP-glucose 4,6-dehydratase: rfbB (ABRZ00_10175).
3. dTDP-4-oxo-6-deoxy-D-glucose <=> dTDP-4-dehydro-beta-L-rhamnose (R06514, EC 5.1.3.13). Catalysed by dTDP-4-dehydrorhamnose 3,5-epimerase: ABRZ00_11660, rfbC (ABRZ00_13085).
4. dTDP-4-dehydro-beta-L-rhamnose => dTDP-L-rhamnose. dTDP-L-rhamnose + NADP+ <=> dTDP-4-dehydro-beta-L-rhamnose + NADPH + H+ (R02777, EC 1.1.1.133). Catalysed by dTDP-4-dehydrorhamnose reductase: rfbD (ABRZ00_10170).

[Further reactions]
D-Glucose 1-phosphate <=> D-Glucose 6-phosphate (R08639, EC 5.4.2.2). Catalysed by phosphomannomutase / phosphoglucomutase: ABRZ00_07860.
1D-myo-Inositol 3-phosphate => myo-Inositol. 1D-myo-Inositol 3-phosphate + H2O <=> myo-Inositol + Orthophosphate (R01187, EC 3.1.3.25). Catalysed by myo-inositol-1(or 4)-monophosphatase: ABRZ00_02465, ABRZ00_07655.

[Modules complete in this genome]
dTDP-L-Rha biosynthesis, Glc-1P => dTDP-L-Rha (M00793)
